LOC104806783 targets
Tarenaya hassleriana, PlantRegMap

Product: protein SENSITIVE TO PROTON RHIZOTOXICITY 1
Method: promoter scan with the factor's binding motif, no further support

Genes with the motif in their promoter (468):
LOC104818717, LOC104805722, LOC104814096, LOC104826413, LOC104810165, LOC104800541, LOC104808378, TRNAP-AGG, LOC104818696, LOC104823507, LOC104823609, LOC104809088, LOC104807202, LOC104816587, LOC104825615, LOC104801721, LOC104826093, LOC104800354, LOC104818530, LOC104802203, LOC104807194, LOC104827679, LOC104811441, LOC104811598, LOC104817786,
LOC104799897, LOC104821764, LOC104824908, LOC104810609, LOC104822761, LOC104799265, LOC104813395, LOC104820709, LOC104824136, LOC104805986, LOC104808362, LOC104816545, LOC104799230, LOC104807921, LOC104802225, LOC104811382, LOC104811557, LOC104818857, LOC104798374, LOC104810846, LOC104802054, LOC104825223, LOC104799861, LOC104809835, LOC104815198,
LOC104804377, LOC104799598, LOC104809806, LOC104807528, LOC104801361, LOC104802345, LOC104811460, LOC104823017, LOC104823901, LOC104811053, LOC104812072, LOC104824661, LOC104806200, LOC104816098, LOC104816073, LOC104798644, LOC104813436, LOC104810519, LOC104798503, LOC104805059, LOC104800798, LOC104805005, LOC104825622, LOC104800663, LOC104804291,
LOC104818518, LOC104819340, LOC104801888, LOC104822933, LOC104805560, LOC104801481, LOC104815534, LOC104824968, LOC104817117, LOC104809789, LOC104823437, LOC104803987, LOC104798849, LOC104803752, LOC104821382, LOC104823544, LOC104809702, LOC104809541, LOC104812901, LOC104819284, LOC104822677, LOC104799666, LOC104813351, LOC104802206, LOC104810845,
TRNAL-CAG, LOC104824992, LOC104817952, LOC104806271, LOC104815321, LOC104818458, LOC104812155, LOC104813019, LOC104825104, LOC104815620, LOC104801250, LOC104824256, LOC104810656, LOC104800721, LOC104819454, LOC104805675, LOC104812444, LOC104804963, LOC104809317, LOC104815468, LOC104801963, LOC104805010, LOC104825403, LOC104813600, LOC104816881,
LOC104801660, LOC104811171, LOC104811522, LOC104810890, LOC104808007, LOC104823123, LOC104802075, LOC104821229, LOC104817780, LOC104813852, LOC104806265, LOC104809522, LOC104810505, LOC104814532, LOC104807144, LOC104799383, LOC104827448, LOC104815688, LOC104802815, LOC104811272, LOC104815878, LOC104807133, LOC104802641, LOC104812275, LOC104824814,
LOC104814925, LOC104801249, LOC104823390, LOC104812777, LOC104815778, LOC104817228, LOC104808815, LOC104804961, LOC104806737, LOC104802590, LOC104799706, LOC104799990, LOC104819329, LOC104821721, LOC104815645, LOC104824948, LOC104825623, LOC104810234, LOC104803368, LOC104810684, LOC104823818, LOC104824672, LOC104815763, LOC104802487, LOC104824463,
LOC104815351, LOC104822208, LOC104815069, LOC104801378, LOC104817772, LOC104826179, LOC104809785, LOC104813889, LOC104823353, LOC104815208, LOC104803922, LOC104815758, LOC104798659, LOC104814828, LOC104798915, LOC104816803, LOC104813100, LOC104799218, LOC104809186, LOC104817425, LOC104821870, LOC104816830, LOC104801589, LOC104817543, LOC104823028,
LOC104827184, LOC104812856, LOC104819716, LOC104808375, LOC104807041, LOC104818417, LOC104803033, LOC104806738, LOC104817197, LOC104801222, LOC104805008, LOC104819354, LOC104809476, LOC104821087, LOC104816332, LOC104805371, LOC104809542, LOC104818271, LOC104802622, LOC104824471, LOC104814529, LOC104826191, LOC104799818, LOC104806922, LOC104800033,
LOC104817544, LOC104822998, LOC104801165, LOC104826764, LOC104810283, LOC104826302, LOC104815563, LOC104811054, LOC104823483, LOC104807126, LOC104801761, LOC104816218, LOC104798579, LOC104822942, LOC104801380, LOC104820459, LOC104799597, LOC104812450, LOC104804397, LOC104800714, LOC104804259, LOC104818648, LOC104816422, LOC104806869, LOC104812206,
LOC104815955, LOC104799900, LOC104824363, LOC104798848, LOC104810389, LOC104805795, LOC104821339, LOC104814768, LOC104817206, LOC104821285, LOC104809141, LOC104823611, LOC104806051, LOC104824991, LOC104825716, LOC104812319, LOC104815080, LOC104815540, LOC104803577, LOC104808124, LOC104805011, LOC104806365, LOC104816736, LOC104812425, LOC104825115,
LOC104823745, LOC104814283, LOC104824062, LOC104806931, LOC104798567, LOC104822098, LOC104804850, LOC104825857, LOC104806272, LOC104813883, LOC104813446, LOC104822546, LOC104809838, LOC104801752, LOC104801313, LOC104817474, LOC104823375, LOC104801431, LOC104813066, LOC104809558, LOC104808063, LOC104803860, LOC104811541, LOC104821627, LOC104824366,
LOC104799653, LOC104810120, LOC104823413, LOC104822793, LOC104814855, LOC104804901, LOC104803005, LOC104827243, LOC104820932, LOC104819431, LOC104803062, LOC104809131, LOC104821247, LOC104818208, LOC104817362, LOC104825645, LOC104798691, LOC104799000, LOC104810042, LOC104802611, LOC104809434, LOC104827395, LOC104813311, LOC104807592, LOC104805034,
LOC104817759, LOC104818401, TRNAP-UGG, LOC104817198, LOC104823090, LOC104807566, LOC104809044, LOC104818028, LOC104808587, LOC104801166, LOC104825635, LOC104800716, LOC104814637, LOC104818038, LOC104808792, LOC104825305, LOC104817143, LOC104809188, LOC104817283, LOC104823795, LOC104821250, LOC104824750, LOC104823025, LOC104823051, LOC104810620,
LOC104801602, LOC104825400, LOC104816750, LOC104819527, LOC104826189, LOC104814930, LOC104815161, LOC104825511, LOC104818421, LOC104824845, LOC104804431, LOC104815532, LOC104821950, LOC104810154, LOC104826117, LOC104799716, LOC104825416, LOC104798352, LOC104812210, LOC104822222, LOC104812824, LOC104808122, LOC104802668, LOC104805806, LOC104810310,
LOC104820314, LOC104807701, LOC104801224, LOC104799922, LOC104800104, LOC104800489, LOC104811120, LOC104804047, LOC104803469, LOC104824079, LOC104815163, LOC104820037, LOC104822380, LOC104810308, LOC104818819, LOC104808396, LOC104818921, LOC104801373, LOC104823810, LOC104810988, LOC104816497, LOC104811008, LOC104817138, LOC104804161, LOC104807998,
LOC104800715, LOC104827477, LOC104825195, LOC104804800, LOC104804246, LOC104809869, LOC104813851, LOC104824060, LOC104805316, LOC104807277, LOC104814638, LOC104820681, LOC104816770, LOC104814739, LOC104804567, LOC104819878, LOC104803464, LOC104809665, LOC104824414, LOC104799225, LOC104808269, LOC104820605, LOC104827539, LOC104798447, LOC104816542,
LOC104811799, LOC104819135, LOC104817484, LOC104810123, LOC104826894, LOC104824198, LOC104818235, LOC104804398, LOC104819737, TRNAI-AAU, LOC104802575, LOC104809411, LOC104809928, LOC104811301, LOC104820640, LOC104827589, LOC104807863, LOC104801266, LOC104801390, LOC104813156, LOC104815137, LOC104817229, LOC104812163, LOC104812981, LOC104826565,
LOC104824058, LOC104816307, LOC104809982, LOC104807981, LOC104808409, LOC104825395, LOC104800951, LOC104810139, LOC104812529, LOC104807244, LOC104823320, LOC104826922, LOC104812705, LOC104803571, LOC104816008, LOC104818539, LOC104825117, LOC104807894
